Organism: Psychrobacter fozii. Proteins placed by automatic annotation (unreviewed entries).

Member: glutathione gamma-glutamate hydrolase (EC 3.4.19.13); gamma-glutamyltransferase (EC 2.3.2.2). Genes: DFP82_10420 (A0A2V4V9T2)
  an S-substituted glutathione + H2O = an S-substituted L-cysteinylglycine + L-glutamate [RHEA:59468]
  glutathione + H2O = L-cysteinylglycine + L-glutamate [RHEA:28807]
  an N-terminal (5-L-glutamyl)-[peptide] + an alpha-amino acid = 5-L-glutamyl amino acid + an N-terminal L-alpha-aminoacyl-[peptide] [RHEA:23904]

Pathway: glutathione metabolism (sulfur metabolism) in Psychrobacter fozii.
